Organism: Lonicera japonica
Source: MapMan bin assignment (PLAZA 5.0)

Ribose isomerase (3):
Lj3P875T18 Lj6P749T27 Lj7A580T62

3-epimerase (2):
Lju41A51T48, Lj7A608T48

Transketolase (2):
Lj7A531T52, Lj3A882T71

Transaldolase (1):
Lj6C840T10

MapMan bin: Carbohydrate metabolism > oxidative pentose phosphate pathway > non-oxidative phase
Identifier: 3.9.2
Parent bin: Carbohydrate metabolism > oxidative pentose phosphate pathway
Child terms with annotated genes: Carbohydrate metabolism > oxidative pentose phosphate pathway > non-oxidative phase > ribose 5-phosphate isomerase (3); Carbohydrate metabolism > oxidative pentose phosphate pathway > non-oxidative phase > ribulose-phosphate 3-epimerase (2); Carbohydrate metabolism > oxidative pentose phosphate pathway > non-oxidative phase > transketolase (2); Carbohydrate metabolism > oxidative pentose phosphate pathway > non-oxidative phase > transaldolase (1)
